Valine, leucine and isoleucine degradation - Myroides profundi
KEGG pathway mpw00280
Organism: Myroides profundi (Prokaryotes > Bacteria > Bacteroidota > Myroides)
Projected from a reference pathway through KEGG orthologs, so not all of it need apply to this organism.
Class: Metabolism > Amino acid metabolism

Propanoyl-CoA metabolism, propanoyl-CoA => succinyl-CoA (module M00741, partly present):
1) Propanoyl-CoA => (S)-Methylmalonyl-CoA. ATP + Propanoyl-CoA + HCO3- <=> ADP + Orthophosphate + (S)-Methylmalonyl-CoA (R01859, EC 6.4.1.3). Catalysed by propionyl-CoA carboxylase beta subunit: MPR_3486.
2) (S)-Methylmalonyl-CoA <=> (R)-Methylmalonyl-CoA. (R)-Methylmalonyl-CoA <=> (S)-Methylmalonyl-CoA (R02765, EC 5.1.99.1). Catalysed by methylmalonyl-CoA/ethylmalonyl-CoA epimerase: MPR_0453.
3) (R)-Methylmalonyl-CoA <=> Succinyl-CoA (R00833, EC 5.4.99.2). Catalysed by methylmalonyl-CoA mutase: MPR_0745, MPR_0746.

Further reactions:
L-Leucine <=> 4-Methyl-2-oxopentanoate. L-Leucine + 2-Oxoglutarate <=> 4-Methyl-2-oxopentanoate + L-Glutamate (R01090, EC 2.6.1.42). Catalysed by branched-chain amino acid aminotransferase: MPR_0857, MPR_2536.
4-Methyl-2-oxopentanoate + Thiamin diphosphate => 3-Methyl-1-hydroxybutyl-ThPP. 4-Methyl-2-oxopentanoate + Thiamin diphosphate <=> 3-Methyl-1-hydroxybutyl-ThPP + CO2 (R07601, EC 1.2.4.4). Catalysed by 2-oxoisovalerate dehydrogenase E1 component: MPR_1189.
3-Methyl-1-hydroxybutyl-ThPP + Enzyme N6-(lipoyl)lysine <=> [Dihydrolipoyllysine-residue (2-methylpropanoyl)transferase] S-(3-methylbutanoyl)dihydrolipoyllysine + Thiamin diphosphate (R07602, EC 1.2.4.4). Catalysed by 2-oxoisovalerate dehydrogenase E1 component: MPR_1189.
Enzyme N6-(dihydrolipoyl)lysine => Enzyme N6-(lipoyl)lysine. Enzyme N6-(dihydrolipoyl)lysine + NAD+ <=> Enzyme N6-(lipoyl)lysine + NADH + H+ (R07618, EC 1.8.1.4). Catalysed by dihydrolipoyl dehydrogenase: MPR_0775, MPR_0826, MPR_1814.
3-Methylcrotonyl-CoA => 3-Methylglutaconyl-CoA. ATP + 3-Methylcrotonyl-CoA + HCO3- <=> ADP + Orthophosphate + 3-Methylglutaconyl-CoA (R04138, EC 6.4.1.4). Catalysed by 3-methylcrotonyl-CoA carboxylase beta subunit: MPR_2641.
(S)-3-Hydroxy-3-methylglutaryl-CoA => Acetoacetate. (S)-3-Hydroxy-3-methylglutaryl-CoA <=> Acetyl-CoA + Acetoacetate (R01360, EC 4.1.3.4). Catalysed by hydroxymethylglutaryl-CoA lyase: MPR_2523.
L-Leucine <=> 4-Methyl-2-oxopentanoate. L-Leucine + H2O + NAD+ <=> 4-Methyl-2-oxopentanoate + Ammonia + NADH + H+ (R01088, EC 1.4.1.9). Catalysed by leucine dehydrogenase: MPR_0506.
3-Methyl-2-oxobutanoic acid + Thiamin diphosphate => 2-Methyl-1-hydroxypropyl-ThPP. 3-Methyl-2-oxobutanoic acid + Thiamin diphosphate <=> 2-Methyl-1-hydroxypropyl-ThPP + CO2 (R07599, EC 1.2.4.4). Catalysed by 2-oxoisovalerate dehydrogenase E1 component: MPR_1189.
2-Methyl-1-hydroxypropyl-ThPP + Enzyme N6-(lipoyl)lysine <=> [Dihydrolipoyllysine-residue (2-methylpropanoyl)transferase] S-(2-methylpropanoyl)dihydrolipoyllysine + Thiamin diphosphate (R07600, EC 1.2.4.4). Catalysed by 2-oxoisovalerate dehydrogenase E1 component: MPR_1189.
(S)-3-Methyl-2-oxopentanoic acid + Thiamin diphosphate => 2-Methyl-1-hydroxybutyl-ThPP. (S)-3-Methyl-2-oxopentanoic acid + Thiamin diphosphate <=> 2-Methyl-1-hydroxybutyl-ThPP + CO2 (R07603, EC 1.2.4.4). Catalysed by 2-oxoisovalerate dehydrogenase E1 component: MPR_1189.
Enzyme N6-(lipoyl)lysine + 2-Methyl-1-hydroxybutyl-ThPP => [Dihydrolipoyllysine-residue (2-methylpropanoyl)transferase] S-(2-methylbutanoyl)dihydrolipoyllysine + Thiamin diphosphate. 2-Methyl-1-hydroxybutyl-ThPP + Enzyme N6-(lipoyl)lysine <=> [Dihydrolipoyllysine-residue (2-methylpropanoyl)transferase] S-(2-methylbutanoyl)dihydrolipoyllysine + Thiamin diphosphate (R07604, EC 1.2.4.4). Catalysed by 2-oxoisovalerate dehydrogenase E1 component: MPR_1189.
2-Methylacetoacetyl-CoA => Propanoyl-CoA + Acetyl-CoA. Propanoyl-CoA + Acetyl-CoA <=> CoA + 2-Methylacetoacetyl-CoA (R00927, EC 2.3.1.16). Catalysed by acetyl-CoA acyltransferase: MPR_1455.
Acetyl-CoA <=> Acetoacetyl-CoA. 2 Acetyl-CoA <=> CoA + Acetoacetyl-CoA (R00238, EC 2.3.1.16, 2.3.1.9). Catalysed by acetyl-CoA C-acetyltransferase: MPR_0827, MPR_2814; acetyl-CoA acyltransferase: MPR_1455.
Acetyl-CoA + Acetoacetyl-CoA => (S)-3-Hydroxy-3-methylglutaryl-CoA. (S)-3-Hydroxy-3-methylglutaryl-CoA + CoA <=> Acetyl-CoA + H2O + Acetoacetyl-CoA (R01978, EC 2.3.3.10). Catalysed by hydroxymethylglutaryl-CoA synthase: MPR_1283.
(S)-3-Hydroxyisobutyrate <=> (S)-Methylmalonate semialdehyde. (S)-3-Hydroxyisobutyrate + NAD+ <=> (S)-Methylmalonate semialdehyde + NADH + H+ (R05066, EC 1.1.1.31). Catalysed by 3-hydroxyisobutyrate dehydrogenase: MPR_2719.
(S)-Methylmalonate semialdehyde => Methylmalonate. (S)-Methylmalonate semialdehyde + NAD+ + H2O <=> Methylmalonate + NADH + H+ (R03869, EC 1.2.1.3). Catalysed by aldehyde dehydrogenase (NAD+): MPR_1482.
Acetoacetate <=> Acetoacetyl-CoA. Succinyl-CoA + Acetoacetate <=> Succinate + Acetoacetyl-CoA (R00410, EC 2.8.3.5). Catalysed by 3-oxoacid CoA-transferase subunit A: MPR_0103; 3-oxoacid CoA-transferase subunit B: MPR_0104.
L-Valine <=> 3-Methyl-2-oxobutanoic acid. L-Valine + 2-Oxoglutarate <=> 3-Methyl-2-oxobutanoic acid + L-Glutamate (R01214, EC 2.6.1.42). Catalysed by branched-chain amino acid aminotransferase: MPR_0857, MPR_2536.
L-Valine <=> 3-Methyl-2-oxobutanoic acid. L-Valine + H2O + NAD+ <=> 3-Methyl-2-oxobutanoic acid + Ammonia + NADH + H+ (R01434, EC 1.4.1.9). Catalysed by leucine dehydrogenase: MPR_0506.
L-Isoleucine <=> (S)-3-Methyl-2-oxopentanoic acid. L-Isoleucine + 2-Oxoglutarate <=> (S)-3-Methyl-2-oxopentanoic acid + L-Glutamate (R02199, EC 2.6.1.42). Catalysed by branched-chain amino acid aminotransferase: MPR_0857, MPR_2536.
